ABC transporters - Seriola dumerili (greater amberjack)
KEGG pathway sdu02010
Organism: Seriola dumerili (greater amberjack) (Eukaryotes > Animals > Fishes > other Teleostei)
The steps and any description are KEGG's general ones. This genome's genes are matched to them by orthology.
Class: Environmental Information Processing > Membrane transport

## Genes
* cftr (111220518): cystic fibrosis transmembrane conductance regulator [K05031; EC 5.6.1.6]
* abcc8 (111228432): ATP-binding cassette sub-family C member 8 [K05032]
* abcc9 (111224506): ATP-binding cassette sub-family C member 9-like [K05033]
* 111229245: ATP-binding cassette sub-family A member 1-like [K05641]
* 111231607: ATP-binding cassette sub-family A member 1-like [K05641]
* 111233496: ATP-binding cassette sub-family A member 1-like isoform X1 [K05641]
* abca7 (111235088): ATP-binding cassette sub-family A member 1-like [K05641]
* abca2 (111227521): ATP-binding cassette sub-family A member 2 [K05642]
* abca3b (111227169): ATP-binding cassette sub-family A member 3 [K05643]
* abca4a (111228192): retinal-specific ATP-binding cassette transporter-like [K05644]
* 111231132: retinal-specific ATP-binding cassette transporter-like isoform X1 [K05644]
* abca12 (111218715): ATP-binding cassette sub-family A member 12 [K05646]
* abca5 (111219561): ATP-binding cassette sub-family A member 5-like isoform X1 [K05648]
* tap1 (111222621): antigen peptide transporter 1 isoform X1 [K05653; EC 7.4.2.14]
* tap2t (111220041): antigen peptide transporter 2-like [K05654; EC 7.4.2.14]
* tap2a (111239425): antigen peptide transporter 2-like [K05654; EC 7.4.2.14]
* abcb8 (111231024): ATP-binding cassette sub-family B member 8, mitochondrial-like [K05655]
* abcb9 (111227495): ATP-binding cassette sub-family B member 9 [K05656]
* abcb10 (111218537): ATP-binding cassette sub-family B member 10, mitochondrial [K05657]
* abcb4 (111237185): multidrug resistance protein 1 [K05658; EC 7.6.2.2]
* abcb6b (111218042): ATP-binding cassette sub-family B member 6, mitochondrial-like [K05661]
* abcb6a (111238734): ATP-binding cassette sub-family B member 6, mitochondrial isoform X1 [K05661]
* abcb7 (111226694): ATP-binding cassette sub-family B member 7, mitochondrial [K05662]
* abcb11a (111218133): bile salt export pump [K05664]
* 111222681: bile salt export pump-like [K05664]
* abcc1 (111227973): multidrug resistance-associated protein 1-like [K05665; EC 7.6.2.3]
* abcc6a (111229241): multidrug resistance-associated protein 1-like [K05665; EC 7.6.2.3]
* 111238747: multidrug resistance-associated protein 1-like [K05665; EC 7.6.2.3]
* abcc2 (111234122): canalicular multispecific organic anion transporter 1 [K05666]
* abcc3 (111220347): canalicular multispecific organic anion transporter 2 isoform X1 [K05667]
* abcc5 (111216801): LOW QUALITY PROTEIN: multidrug resistance-associated protein 5 [K05668]
* wu:fb13g09 (111232369): multidrug resistance-associated protein 5-like [K05668]
* abcc12 (111219879): multidrug resistance-associated protein 9 [K05672]
* 111225240: multidrug resistance-associated protein 9-like [K05672]
* 111218898: multidrug resistance-associated protein 4-like [K05673]
* 111222692: multidrug resistance-associated protein 4-like [K05673]
* abcc4 (111222693): LOW QUALITY PROTEIN: multidrug resistance-associated protein 4-like [K05673]
* abcc10 (111238238): multidrug resistance-associated protein 7 isoform X1 [K05674]
* abcd1 (111235463): ATP-binding cassette sub-family D member 1-like isoform X1 [K05675; EC 7.6.2.4]
* 111224814: ATP-binding cassette sub-family D member 2-like [K05676; EC 7.6.2.4]
* abcd3a (111237620): ATP-binding cassette sub-family D member 3 isoform X1 [K05677; EC 7.6.2.4]
* abcd4 (111239731): ATP-binding cassette sub-family D member 4 [K05678; EC 7.6.2.8]
* abcg1 (111216870): ATP-binding cassette sub-family G member 1-like [K05679]
* abcg4a (111234511): ATP-binding cassette sub-family G member 4 isoform X1 [K05680]
* 111234791: ATP-binding cassette sub-family G member 4-like [K05680]
* abcg2b (111216542): ATP-binding cassette sub-family G member 2-like [K05681]
* 111233343: ATP-binding cassette sub-family G member 2-like [K05681]
* abcg2d (111240116): ATP-binding cassette sub-family G member 2-like [K05681]
* abcg5 (111235261): ATP-binding cassette sub-family G member 5 [K05683]
* abcg8 (111235340): ATP-binding cassette sub-family G member 8 [K05684]
